One subsystem of EMBL GEMs Candidimonas bauzanensis CGMCC 1 10190, a genome-scale metabolic model of Candidimonas bauzanensis CGMCC 1 10190: 6 reactions and 4 genes.
The model file names no subsystems; reactions are grouped by the subsystem or pathway that their identifiers have in BiGG, VMH, KEGG or MetaCyc, so a group may be only a fragment of its pathway.

1. Acetyl CoA C acyltransferase  decanoyl CoA, EC 2.3.1.16
   Acetyl-CoA + Decanoyl CoA ⇌ 3-Oxododecanoyl-CoA + Coenzyme A  (cytosol)
   Genes: WP_073102855.1

2. Acetyl CoA C acyltransferase  dodecanoyl CoA
   Acetyl-CoA + Dodecanoyl CoA n C120CoA ⇌ 3-Oxotetradecanoyl-CoA + Coenzyme A  (cytosol)
   Genes: WP_073102855.1

3. Acyl CoA dehydrogenase  2 methylbutnoyl CoA, EC 1.3.99.2
   O2 + 2 2-Methylbutanoyl-CoA → 2 H2O + 2 Trans-2-Methylbut-2-enoyl-CoA  (cytosol)
   Genes: WP_073107421.1

4. Acyl CoA dehydrogenase  decanoyl CoA, EC 1.1.1, 1.3.99.3
   Nicotinamide adenine dinucleotide + Decanoyl CoA ⇌ Trans-Dec-2-enoyl-CoA + H+ + Nicotinamide adenine dinucleotide - reduced  (cytosol)
   Genes: WP_073103347.1 or WP_073107421.1

5. Acyl CoA dehydrogenase  dodecanoyl CoA
   Nicotinamide adenine dinucleotide + Dodecanoyl CoA n C120CoA ⇌ H+ + Nicotinamide adenine dinucleotide - reduced + Trans Dodec 2 enoyl CoA  (cytosol)
   Genes: WP_073103347.1 or WP_073107421.1

6. 3 hydroxyacyl CoA dehydrogenase
   Nicotinamide adenine dinucleotide + 3-Hydroxy-2-methylpropanoate → H+ + Nicotinamide adenine dinucleotide - reduced + S Methylmalonate semialdehyde  (cytosol)
   Genes: WP_073103101.1

Genes: WP_073102855.1, WP_073107421.1, WP_073103347.1, WP_073103101.1

Subsystem: Lipids